D-Amino acid metabolism - Buttiauxella ferragutiae
KEGG pathway bft00470
Organism: Buttiauxella ferragutiae (Prokaryotes > Bacteria > Enterobacteria > Buttiauxella)
The steps and any description are KEGG's general ones. This genome's genes are matched to them by orthology.
Class: Metabolism > Metabolism of other amino acids

## Hydroxyproline degradation, trans-4-hydroxy-L-proline => 2-oxoglutarate (module M00948, complete in this genome)
(1) Hydroxyproline <=> cis-4-Hydroxy-D-proline (R03296, EC 5.1.1.8). Catalysed by 4-hydroxyproline epimerase: MNO13_12485.
(2) cis-4-Hydroxy-D-proline => 1-Pyrroline-4-hydroxy-2-carboxylate. cis-4-Hydroxy-D-proline + Acceptor <=> 1-Pyrroline-4-hydroxy-2-carboxylate + Reduced acceptor (R11428, EC 1.5.99.-). Catalysed by D-hydroxyproline dehydrogenase subunit beta: MNO13_12480; D-hydroxyproline dehydrogenase subunit alpha: MNO13_12470; D-hydroxyproline dehydrogenase subunit gamma: MNO13_12475.
(3) 1-Pyrroline-4-hydroxy-2-carboxylate => 2,5-Dioxopentanoate. 1-Pyrroline-4-hydroxy-2-carboxylate + H2O <=> 2,5-Dioxopentanoate + Ammonia (R02280, EC 3.5.4.22). Catalysed by 1-pyrroline-4-hydroxy-2-carboxylate deaminase: MNO13_12495.
(4) 2,5-Dioxopentanoate => 2-Oxoglutarate. 2,5-Dioxopentanoate + NADP+ + H2O <=> 2-Oxoglutarate + NADPH + H+ (R00264, EC 1.2.1.26). Catalysed by 2,5-dioxopentanoate dehydrogenase: MNO13_12500.

## Further reactions
L-Arginine <=> D-Arginine (R00567, EC 5.1.1.10). Catalysed by amino-acid racemase: MNO13_04220.
L-Alanine <=> D-Alanine (R00401, EC 5.1.1.1). Catalysed by alanine racemase: dadX (MNO13_11140), alr (MNO13_22810).
D-Alanine => D-Alanyl-D-alanine. ATP + 2 D-Alanine <=> ADP + Orthophosphate + D-Alanyl-D-alanine (R01150, EC 6.3.2.4). Catalysed by D-alanine-D-alanine ligase: ddlA (MNO13_19315), MNO13_20180.
D-Alanine => O-D-Alanyl-poly(ribitol phosphate). ATP + D-Alanine + Poly(ribitol phosphate) <=> AMP + Diphosphate + O-D-Alanyl-poly(ribitol phosphate) (R02718, EC 6.1.1.13). Catalysed by D-alanine--poly(phosphoribitol) ligase subunit 1: MNO13_10680; D-alanine--poly(phosphoribitol) ligase subunit 2: MNO13_10685.
L-Glutamine <=> D-Glutamine (R00579, EC 5.1.1.10). Catalysed by amino-acid racemase: MNO13_04220.
D-Glutamine => D-Glutamate. D-Glutamine + H2O <=> D-Glutamate + Ammonia (R01579, EC 3.5.1.2). Catalysed by glutaminase: glsA (MNO13_04990), glsB (MNO13_12805).
D-Glutamate => UDP-N-acetylmuramoyl-L-alanyl-D-glutamate. ATP + UDP-N-acetylmuramoyl-L-alanine + D-Glutamate <=> ADP + Orthophosphate + UDP-N-acetylmuramoyl-L-alanyl-D-glutamate (R02783, EC 6.3.2.9). Catalysed by UDP-N-acetylmuramoylalanine--D-glutamate ligase: murD (MNO13_20200).
N-Acetyl-D-glutamate <=> N-Acetyl-L-glutamate (R13097, EC 5.1.1.25). Catalysed by L-Ala-D/L-Glu epimerase / N-acetyl-D-glutamate racemase: ycjG (MNO13_12065).
L-Glutamate <=> D-Glutamate (R00260, EC 5.1.1.3). Catalysed by glutamate racemase: murI (MNO13_23670).
L-Serine <=> D-Serine (R00589, EC 5.1.1.10). Catalysed by amino-acid racemase: MNO13_04220.
D-Serine <=> Pyruvate. D-Serine <=> Pyruvate + Ammonia (R00221, EC 4.3.1.18). Catalysed by D-serine dehydratase: dsdA (MNO13_00285).
L-Ornithine <=> D-Ornithine (R00672, EC 5.1.1.10). Catalysed by amino-acid racemase: MNO13_04220.
D-Phenylalanine => Phenylpyruvate. D-Phenylalanine + H2O + Quinone <=> Phenylpyruvate + Ammonia + Hydroquinone (R01374, EC 1.4.5.1). Catalysed by D-amino-acid dehydrogenase: MNO13_11135.
L-Cysteine <=> D-Cysteine (R00903, EC 5.1.1.10). Catalysed by amino-acid racemase: MNO13_04220.
D-Cysteine => Pyruvate. D-Cysteine + H2O <=> Hydrogen sulfide + Ammonia + Pyruvate (R01874, EC 4.4.1.15). Catalysed by D-cysteine desulfhydrase: dcyD (MNO13_08825).
LL-2,6-Diaminoheptanedioate <=> meso-2,6-Diaminoheptanedioate (R02735, EC 5.1.1.7). Catalysed by diaminopimelate epimerase: dapF (MNO13_23420).
meso-2,6-Diaminoheptanedioate => L-Lysine. meso-2,6-Diaminoheptanedioate <=> L-Lysine + CO2 (R00451, EC 4.1.1.20). Catalysed by diaminopimelate decarboxylase: lysA (MNO13_04235).
L-Lysine <=> D-Lysine (R00460, EC 5.1.1.10). Catalysed by amino-acid racemase: MNO13_04220.

## Modules complete in this genome
Hydroxyproline degradation, trans-4-hydroxy-L-proline => 2-oxoglutarate (M00948)
